# Methane metabolism - Streptomyces yangpuensis
KEGG pathway syan00680
Organism: Streptomyces yangpuensis (Prokaryotes > Bacteria > Actinomycetota > Streptomyces)
Projected from a reference pathway through KEGG orthologs, so not all of it need apply to this organism.
Class: Metabolism > Energy metabolism

Methane is metabolized principally by methanotrophs and methanogens in the global carbon cycle. Methanotrophs consume methane as the only source of carbon, while methanogens produce methane as a metabolic byproduct. Methylotrophs, which are microorganisms that can obtain energy for growth by oxidizing one-carbon compounds, such as methanol and methane, are situated between methanotrophs and methanogens. Methanogens can obtain energy for growth by converting a limited number of substrates to methane under anaerobic conditions. Three types of methanogenic pathways are known: CO2 to methane, methanol to methane, and acetate to methane. Methanogens use 2-mercaptoethanesulfonate (CoM; coenzyme M) as the terminal methyl carrier in methanogenesis and have four enzymes for CoM biosynthesis. Coenzyme B-Coenzyme M heterodisulfide reductase (Hdr), requiring for the final reaction steps of methanogenic pathway, is divided into two types: cytoplasmic HdrABC in most methanogens and membrane-bound HdrED in Methanosarcina species. In methanotrophs and methyltrophs methane is oxidized to form formaldehyde, which is at the diverging point for further oxidation to CO2 for energy source and assimilation for biosynthesis. There are three pathways that convert formaldehyde to C2 or C3 compounds: serine pathway, ribulose monophosphate pathway, and xylulose monophosphate pathway. The first two pathways are found in prokaryotes and the third is found in yeast. As a special case of methylotrophs, various amines can be used as carbon sources in trimethylamine metabolism.

Serine biosynthesis, glycerate-3P => serine (module M00020, complete in this genome):
(1) 3-Phospho-D-glycerate => 3-Phosphonooxypyruvate. 3-Phospho-D-glycerate + NAD+ <=> 3-Phosphonooxypyruvate + NADH + H+ (R01513, EC 1.1.1.95). Catalysed by D-3-phosphoglycerate dehydrogenase / 2-oxoglutarate reductase: serA (NRK68_24205).
(2) 3-Phosphonooxypyruvate => O-Phospho-L-serine. O-Phospho-L-serine + 2-Oxoglutarate <=> 3-Phosphonooxypyruvate + L-Glutamate (R04173, EC 2.6.1.52). Catalysed by phosphoserine aminotransferase: serC (NRK68_14970).
(3) O-Phospho-L-serine => L-Serine. O-Phospho-L-serine + H2O <=> L-Serine + Orthophosphate (R00582, EC 3.1.3.3). Catalysed by phosphoserine phosphatase: serB (NRK68_08125), NRK68_16875.

F420 biosynthesis, archaea (module M00378, partly present):
(1) 5-Amino-6-(1-D-ribitylamino)uracil => 5-Amino-5-(4-hydroxybenzyl)-6-(D-ribitylimino)-5,6-dihydrouracil. 5-Amino-6-(1-D-ribitylamino)uracil + L-Tyrosine + S-Adenosyl-L-methionine <=> 5-Amino-5-(4-hydroxybenzyl)-6-(D-ribitylimino)-5,6-dihydrouracil + Iminoglycine + L-Methionine + 5'-Deoxyadenosine (R12161, EC 2.5.1.147). Catalysed by FO synthase: NRK68_14460.
(2) 5-Amino-5-(4-hydroxybenzyl)-6-(D-ribitylimino)-5,6-dihydrouracil => 7,8-Didemethyl-8-hydroxy-5-deazariboflavin. 5-Amino-5-(4-hydroxybenzyl)-6-(D-ribitylimino)-5,6-dihydrouracil + S-Adenosyl-L-methionine <=> 7,8-Didemethyl-8-hydroxy-5-deazariboflavin + Ammonia + L-Methionine + 5'-Deoxyadenosine (R12162, EC 4.3.1.32). Catalysed by FO synthase: NRK68_14460.
(3) New starting compound: (2S)-2-Phospholactate => (2S)-Lactyl-2-diphospho-5'-guanosine. (2S)-2-Phospholactate + GTP <=> (2S)-Lactyl-2-diphospho-5'-guanosine + Diphosphate (R09397, EC 2.7.7.68). Catalysed by 2-phospho-L-lactate/phosphoenolpyruvate guanylyltransferase: cofC (NRK68_24430).
(4) (2S)-Lactyl-2-diphospho-5'-guanosine + 7,8-Didemethyl-8-hydroxy-5-deazariboflavin => Coenzyme F420-0. 7,8-Didemethyl-8-hydroxy-5-deazariboflavin + (2S)-Lactyl-2-diphospho-5'-guanosine <=> Coenzyme F420-0 + GMP (R09398, EC 2.7.8.28). Catalysed by LPPG:FO 2-phospho-L-lactate transferase: cofD (NRK68_13430).
(5) Coenzyme F420-0 => Coenzyme F420-1. Coenzyme F420-0 + GTP + L-Glutamate <=> Coenzyme F420-1 + GDP + Orthophosphate (R09399, EC 6.3.2.31). Catalysed by dehydro coenzyme F420 reductase / coenzyme F420-0:L-glutamate ligase / coenzyme F420-1:gamma-L-glutamate ligase: NRK68_13435.
(6) Coenzyme F420-1 => Coenzyme F420. Coenzyme F420-1 + GTP + L-Glutamate <=> Coenzyme F420 + GDP + Orthophosphate (R09400, EC 6.3.2.34). Catalysed by dehydro coenzyme F420 reductase / coenzyme F420-0:L-glutamate ligase / coenzyme F420-1:gamma-L-glutamate ligase: NRK68_13435.

Formaldehyde assimilation, ribulose monophosphate pathway (module M00345, partly present):
(1) D-Ribulose 5-phosphate + Formaldehyde => D-arabino-Hex-3-ulose 6-phosphate. Reaction R05338. No gene is listed for this step.
(2) D-arabino-Hex-3-ulose 6-phosphate => D-Fructose 6-phosphate. Reaction R05339. No gene is listed for this step.
(3) D-Fructose 6-phosphate => D-Fructose 1,6-bisphosphate. ATP + D-Fructose 6-phosphate <=> ADP + D-Fructose 1,6-bisphosphate (R00756, EC 2.7.1.11). Catalysed by 6-phosphofructokinase 2: NRK68_30550; ATP-dependent phosphofructokinase / diphosphate-dependent phosphofructokinase: NRK68_05330, NRK68_09635, NRK68_23755.
(4) D-Fructose 1,6-bisphosphate <=> D-Glyceraldehyde 3-phosphate. D-Fructose 1,6-bisphosphate <=> Glycerone phosphate + D-Glyceraldehyde 3-phosphate (R01068, EC 4.1.2.13). Catalysed by fructose-bisphosphate aldolase, class II: NRK68_03685, fbaA (NRK68_18025).

Further reactions:
- Glycine => L-Serine. 5,10-Methylenetetrahydrofolate + Glycine + H2O <=> Tetrahydrofolate + L-Serine (R00945, EC 2.1.2.1). Catalysed by glycine hydroxymethyltransferase: NRK68_04300, NRK68_20795, NRK68_23465, NRK68_23960.
- 2-Phospho-D-glycerate <=> Phosphoenolpyruvate. 2-Phospho-D-glycerate <=> Phosphoenolpyruvate + H2O (R00658, EC 4.2.1.11). Catalysed by enolase 1/2/3: eno (NRK68_13695), eno (NRK68_30840).
- Phosphoenolpyruvate => Oxaloacetate. Orthophosphate + Oxaloacetate <=> H2O + Phosphoenolpyruvate + CO2 (R00345, EC 4.1.1.31). Catalysed by phosphoenolpyruvate carboxylase: ppc (NRK68_13840).
- Oxaloacetate => (S)-Malate. (S)-Malate + NAD+ <=> Oxaloacetate + NADH + H+ (R00342, EC 1.1.1.37). Catalysed by malate dehydrogenase: NRK68_20745.
- Acetate <=> Acetyl phosphate. ATP + Acetate <=> ADP + Acetyl phosphate (R00315, EC 2.7.2.1). Catalysed by acetate kinase: NRK68_23745.
- Acetyl phosphate <=> Acetyl-CoA. Acetyl-CoA + Orthophosphate <=> CoA + Acetyl phosphate (R00230, EC 2.3.1.8). Catalysed by phosphate acetyltransferase: pta (NRK68_23750).
- Acetate <=> Acetyl-CoA. ATP + Acetate + CoA <=> AMP + Diphosphate + Acetyl-CoA (R00235, EC 6.2.1.1). Catalysed by acetyl-CoA synthetase: acsA (NRK68_01760), acs (NRK68_18340), NRK68_27620.
- (2R)-3-Sulfolactate => 3-Sulfopyruvate. (2R)-3-Sulfolactate + NAD+ <=> 3-Sulfopyruvate + NADH + H+ (R07136, EC 1.1.1.37). Catalysed by malate dehydrogenase: NRK68_20745.
- D-Fructose 1,6-bisphosphate => D-Fructose 6-phosphate. D-Fructose 1,6-bisphosphate + H2O <=> D-Fructose 6-phosphate + Orthophosphate (R00762, EC 3.1.3.11). Catalysed by fructose-1,6-bisphosphatase II: glpX (NRK68_21775).
- L-Serine => 5,10-Methylenetetrahydromethanopterin. L-Serine + 5,6,7,8-Tetrahydromethanopterin <=> 5,10-Methylenetetrahydromethanopterin + Glycine + H2O (R09099, EC 2.1.2.1). Catalysed by glycine hydroxymethyltransferase: NRK68_04300, NRK68_20795, NRK68_23465, NRK68_23960.
- 2-Phospho-D-glycerate <=> 3-Phospho-D-glycerate (R01518, EC 5.4.2.11). Catalysed by 2,3-bisphosphoglycerate-dependent phosphoglycerate mutase: NRK68_15560.
- Phosphoenolpyruvate => Enolpyruvoyl-2-diphospho-5'-guanosine. Phosphoenolpyruvate + GTP <=> Enolpyruvoyl-2-diphospho-5'-guanosine + Diphosphate (R12646, EC 2.7.7.105). Catalysed by 2-phospho-L-lactate/phosphoenolpyruvate guanylyltransferase: cofC.
- Enolpyruvoyl-2-diphospho-5'-guanosine + 7,8-Didemethyl-8-hydroxy-5-deazariboflavin => Dehydro coenzyme F420-0. Enolpyruvoyl-2-diphospho-5'-guanosine + 7,8-Didemethyl-8-hydroxy-5-deazariboflavin <=> GMP + Dehydro coenzyme F420-0 (R12648, EC 2.7.8.28). Catalysed by LPPG:FO 2-phospho-L-lactate transferase: cofD.
- Dehydro coenzyme F420-0 => Coenzyme F420-0. Coenzyme F420-0 + FMN <=> Dehydro coenzyme F420-0 + Reduced FMN (R12720, EC 1.3.8.17). Catalysed by dehydro coenzyme F420 reductase / coenzyme F420-0:L-glutamate ligase / coenzyme F420-1:gamma-L-glutamate ligase: NRK68_13435.
- Pyruvate => Phosphoenolpyruvate. ATP + Pyruvate + H2O <=> AMP + Phosphoenolpyruvate + Orthophosphate (R00199, EC 2.7.9.2). Catalysed by pyruvate, water dikinase: ppsA (NRK68_01900).
- Formaldehyde => Formate. Formaldehyde + NAD+ + H2O <=> Formate + NADH + H+ (R00604, EC 1.2.1.46). Catalysed by glutathione-independent formaldehyde dehydrogenase: NRK68_01000.
- S-(Hydroxymethyl)glutathione => S-Formylglutathione. S-(Hydroxymethyl)glutathione + NAD+ <=> S-Formylglutathione + NADH + H+ (R06983, EC 1.1.1.284). Catalysed by S-(hydroxymethyl)glutathione dehydrogenase / alcohol dehydrogenase: NRK68_07600, NRK68_10520.

Modules complete in this genome:
- Serine biosynthesis, glycerate-3P => serine (M00020)
